Coenzyme F0 biosynthesis in Methanoregula boonei 6A8

Class: Cofactor biosynthesis. Proteins placed by automatic annotation (unreviewed entries).

Member: 5-amino-6-(D-ribitylamino)uracil--L-tyrosine 4-hydroxyphenyl transferase (EC 2.5.1.147). Genes: Mboo_0038 (A7I4A1)
  5-amino-6-(D-ribitylamino)uracil + L-tyrosine + S-adenosyl-L-methionine = 5-amino-5-(4-hydroxybenzyl)-6-(D-ribitylimino)-5,6-dihydrouracil + 2-iminoacetate + 5'-deoxyadenosine + L-methionine + H(+) [RHEA:55200]
